Aminoacyl-tRNA biosynthesis - Frondihabitans sucicola
KEGG pathway fsb00970
Organism: Frondihabitans sucicola (Prokaryotes > Bacteria > Actinomycetota > Frondihabitans)
Genes are placed on KEGG's reference pathway by orthology. The organism may not use every step.
Class: Genetic Information Processing > Translation

Reactions:
  L-Tyrosine => L-Tyrosyl-tRNA(Tyr). ATP + L-Tyrosine + tRNA(Tyr) <=> AMP + Diphosphate + L-Tyrosyl-tRNA(Tyr) (R02918, EC 6.1.1.1). Catalysed by tyrosyl-tRNA synthetase: tyrS (GCM10025867_24430).
  L-Alanine => L-Alanyl-tRNA. ATP + L-Alanine + tRNA(Ala) <=> AMP + Diphosphate + L-Alanyl-tRNA (R03038, EC 6.1.1.7). Catalysed by alanyl-tRNA synthetase: alaS (GCM10025867_29270).
  L-Arginine => L-Arginyl-tRNA(Arg). ATP + L-Arginine + tRNA(Arg) <=> AMP + Diphosphate + L-Arginyl-tRNA(Arg) (R03646, EC 6.1.1.19). Catalysed by arginyl-tRNA synthetase: argS (GCM10025867_32970).
  L-Asparaginyl-tRNA(Asn) => L-Aspartyl-tRNA(Asn). L-Asparaginyl-tRNA(Asn) + L-Glutamate + Orthophosphate + ADP <=> L-Aspartyl-tRNA(Asn) + L-Glutamine + ATP + H2O (R04212, EC 6.3.5.6). Catalysed by aspartyl-tRNA(Asn)/glutamyl-tRNA(Gln) amidotransferase subunit A: GCM10025867_21330; aspartyl-tRNA(Asn)/glutamyl-tRNA(Gln) amidotransferase subunit C: gatC (GCM10025867_21320).
  L-Cysteine => L-Cysteinyl-tRNA(Cys). ATP + L-Cysteine + tRNA(Cys) <=> AMP + Diphosphate + L-Cysteinyl-tRNA(Cys) (R03650, EC 6.1.1.16). Catalysed by cysteinyl-tRNA synthetase: GCM10025867_15050.
  Glutaminyl-tRNA => L-Glutamyl-tRNA(Gln). Glutaminyl-tRNA + L-Glutamate + Orthophosphate + ADP <=> L-Glutamyl-tRNA(Gln) + L-Glutamine + ATP + H2O (R03905, EC 6.3.5.7). Catalysed by aspartyl-tRNA(Asn)/glutamyl-tRNA(Gln) amidotransferase subunit A: GCM10025867_21330; aspartyl-tRNA(Asn)/glutamyl-tRNA(Gln) amidotransferase subunit C: gatC.
  Glycine => Glycyl-tRNA(Gly). ATP + Glycine + tRNA(Gly) <=> AMP + Diphosphate + Glycyl-tRNA(Gly) (R03654, EC 6.1.1.14). Catalysed by glycyl-tRNA synthetase: glyQS (GCM10025867_31460).
  L-Histidine => L-Histidyl-tRNA(His). ATP + L-Histidine + tRNA(His) <=> AMP + Diphosphate + L-Histidyl-tRNA(His) (R03655, EC 6.1.1.21). Catalysed by histidyl-tRNA synthetase: hisS (GCM10025867_18700).
  L-Isoleucine => L-Isoleucyl-tRNA(Ile). ATP + L-Isoleucine + tRNA(Ile) <=> AMP + Diphosphate + L-Isoleucyl-tRNA(Ile) (R03656, EC 6.1.1.5). Catalysed by isoleucyl-tRNA synthetase: GCM10025867_22600.
  L-Leucine => L-Leucyl-tRNA. ATP + L-Leucine + tRNA(Leu) <=> AMP + Diphosphate + L-Leucyl-tRNA (R03657, EC 6.1.1.4). Catalysed by leucyl-tRNA synthetase: GCM10025867_31830.
  L-Lysine => L-Lysyl-tRNA. ATP + L-Lysine + tRNA(Lys) <=> AMP + Diphosphate + L-Lysyl-tRNA (R03658, EC 6.1.1.6). Catalysed by lysyl-tRNA synthetase, class II: lysS (GCM10025867_10660).
  L-Methionine => L-Methionyl-tRNA. ATP + L-Methionine + tRNA(Met) <=> AMP + Diphosphate + L-Methionyl-tRNA (R03659, EC 6.1.1.10). Catalysed by methionyl-tRNA synthetase: metG (GCM10025867_17850).
  L-Methionyl-tRNA + 10-Formyltetrahydrofolate <=> Tetrahydrofolate + N-Formylmethionyl-tRNA (R03940, EC 2.1.2.9). Catalysed by methionyl-tRNA formyltransferase: fmt (GCM10025867_28970).
  L-Phenylalanine => L-Phenylalanyl-tRNA(Phe). ATP + L-Phenylalanine + tRNA(Phe) <=> AMP + Diphosphate + L-Phenylalanyl-tRNA(Phe) (R03660, EC 6.1.1.20). Catalysed by phenylalanyl-tRNA synthetase alpha chain: GCM10025867_24290; phenylalanyl-tRNA synthetase beta chain: GCM10025867_24310.
  L-Proline => L-Prolyl-tRNA(Pro). ATP + L-Proline + tRNA(Pro) <=> AMP + Diphosphate + L-Prolyl-tRNA(Pro) (R03661, EC 6.1.1.15). Catalysed by prolyl-tRNA synthetase: GCM10025867_32420, GCM10025867_32430, GCM10025867_36300.
  L-Serine => L-Seryl-tRNA(Ser). ATP + L-Serine + tRNA(Ser) <=> AMP + Diphosphate + L-Seryl-tRNA(Ser) (R03662, EC 6.1.1.11). Catalysed by seryl-tRNA synthetase: serS (GCM10025867_02440).
  L-Threonine => L-Threonyl-tRNA(Thr). ATP + L-Threonine + tRNA(Thr) <=> AMP + Diphosphate + L-Threonyl-tRNA(Thr) (R03663, EC 6.1.1.3). Catalysed by threonyl-tRNA synthetase: thrS (GCM10025867_29490).
  L-Tryptophan => L-Tryptophanyl-tRNA(Trp). ATP + L-Tryptophan + tRNA(Trp) <=> AMP + Diphosphate + L-Tryptophanyl-tRNA(Trp) (R03664, EC 6.1.1.2). Catalysed by tryptophanyl-tRNA synthetase: GCM10025867_38580.
  L-Valine => L-Valyl-tRNA(Val). ATP + L-Valine + tRNA(Val) <=> AMP + Diphosphate + L-Valyl-tRNA(Val) (R03665, EC 6.1.1.9). Catalysed by valyl-tRNA synthetase: valS (GCM10025867_22470).
  L-Glutamate => L-Glutamyl-tRNA(Glu). tRNA(Glu) + L-Glutamate + ATP <=> L-Glutamyl-tRNA(Glu) + Diphosphate + AMP (R05578, EC 6.1.1.17). Catalysed by glutamyl-tRNA synthetase: gltX (GCM10025867_15290).
  L-Serine => L-Seryl-tRNA(Sec). ATP + L-Serine + tRNA(Sec) <=> AMP + Diphosphate + L-Seryl-tRNA(Sec) (R08218, EC 6.1.1.11). Catalysed by seryl-tRNA synthetase: serS.

Other genes on the map:
  GCM10025867_t0470: tRNA-Thr [K14234]
